Pathway: Biotin metabolism - Actinokineospora sp. UTMC 2448
KEGG pathway actu00780
Organism: Actinokineospora sp. UTMC 2448 (Prokaryotes > Bacteria > Actinomycetota > Actinokineospora)
Derived from the reference map by orthology, which does not show that the pathway is active here.
Class: Metabolism > Metabolism of cofactors and vitamins

Biotin (vitamin H or vitamin B7) is the essential cofactor of biotin-dependent carboxylases, such as pyruvate carboxylase and acetyl-CoA carboxylase. Mammals cannot synthesize biotin, while in bacteria, fungi, and plants it is synthesized from pimelate thioester through different pathways. In E. coli and many organisms, pimelate thioester is derived from malonyl-ACP. The pathway starts with the methylation to malonyl-ACP methyl ester, followed by the fatty acid chain elongation cycle to form pimeloyl-ACP methyl ester, which is then demethylated to form pimeloyl-ACP. Pimeloyl-ACP is converted to biotin through the final four steps in the biotin bicyclic ring assembly, which are conserved among biotin-producing organisms. In B. subtilis, biotin is derived from pimeloyl-ACP formed by oxidative cleavage of long-chain acyl-ACPs. Some bacteria synthesize biotin from pimeloyl-CoA derived from pimelate. Biotin is covalently attached to biotin-dependent carboxylase by biotin protein ligase, also known as holocarboxylase synthase in mammals, to form an active holocarboxylase. After degradation of the biotinylated carboxylase into biocytin, it is further degraded by biotinidase to release free biotin, which is recycled in holocarboxylase synthesis. Biotin is catabolized by beta-oxidation of the valeric acid side chain or oxidation of sulfur in the heterocyclic ring.

Biotin biosynthesis, pimeloyl-ACP/CoA => biotin (module M00123, complete in this genome):
(1) Pimeloyl-[acyl-carrier protein] => 8-Amino-7-oxononanoate. Pimeloyl-[acyl-carrier protein] + L-Alanine <=> 8-Amino-7-oxononanoate + Acyl-carrier protein + CO2 (R10124, EC 2.3.1.47). Catalysed by 8-amino-7-oxononanoate synthase: bioF1 (Actkin_04832).
(2) New starting compound: Pimeloyl-CoA => 8-Amino-7-oxononanoate. Pimeloyl-CoA + L-Alanine <=> 8-Amino-7-oxononanoate + CoA + CO2 (R03210, EC 2.3.1.47). Catalysed by 8-amino-7-oxononanoate synthase: bioF1.
(3) 8-Amino-7-oxononanoate => 7,8-Diaminononanoate. S-Adenosyl-L-methionine + 8-Amino-7-oxononanoate <=> S-Adenosyl-4-methylthio-2-oxobutanoate + 7,8-Diaminononanoate (R03231, EC 2.6.1.62). Catalysed by adenosylmethionine---8-amino-7-oxononanoate aminotransferase: bioA (Actkin_04662).
(4) 7,8-Diaminononanoate => Dethiobiotin. ATP + 7,8-Diaminononanoate + CO2 <=> ADP + Orthophosphate + Dethiobiotin (R03182, EC 6.3.3.3). Catalysed by dethiobiotin synthetase: bioD (Actkin_04660).
(5) Dethiobiotin => Biotin. Dethiobiotin + Sulfur donor + 2 S-Adenosyl-L-methionine + 2 e- + 2 H+ <=> Biotin + 2 L-Methionine + 2 5'-Deoxyadenosine (R01078, EC 2.8.1.6). Catalysed by biotin synthase: bioB (Actkin_04659).

Pimeloyl-ACP biosynthesis, BioC-BioH pathway, malonyl-ACP => pimeloyl-ACP (module M00572, partly present):
(1) Malonyl-[acyl-carrier protein] => Malonyl-[acp] methyl ester. Reaction R09543. No gene is listed for this step.
(2) Malonyl-[acp] methyl ester => 3-Ketoglutaryl-[acp] methyl ester. Malonyl-[acp] methyl ester + Malonyl-[acyl-carrier protein] <=> 3-Ketoglutaryl-[acp] methyl ester + CO2 + Acyl-carrier protein (R10115, EC 2.3.1.179). Catalysed by 3-oxoacyl-[acyl-carrier-protein] synthase II: kasB (Actkin_01520), fabF_3 (Actkin_04398), fabF_5 (Actkin_04400).
(3) 3-Ketoglutaryl-[acp] methyl ester => 3-Hydroxyglutaryl-[acp] methyl ester. 3-Ketoglutaryl-[acp] methyl ester + NADPH + H+ <=> 3-Hydroxyglutaryl-[acp] methyl ester + NADP+ (R10116, EC 1.1.1.100). Catalysed by 3-oxoacyl-[acyl-carrier protein] reductase: fabG_3 (Actkin_00388), fabG_7 (Actkin_02350), fabG_8 (Actkin_03677), fabG_10 (Actkin_04388), fabG_11 (Actkin_05073), bdcA (Actkin_06187), fabG_12 (Actkin_06398).
(4) 3-Hydroxyglutaryl-[acp] methyl ester => Enoylglutaryl-[acp] methyl ester. 3-Hydroxyglutaryl-[acp] methyl ester <=> Enoylglutaryl-[acp] methyl ester + H2O (R10117, EC 4.2.1.59). Catalysed by 3-hydroxyacyl-[acyl-carrier-protein] dehydratase: fabZ_1 (Actkin_00386), fabZ_2 (Actkin_04389), fabZ_3 (Actkin_04390).
(5) Enoylglutaryl-[acp] methyl ester => Glutaryl-[acp] methyl ester. Reaction R10118. No gene is listed for this step.
(6) Glutaryl-[acp] methyl ester => 3-Ketopimeloyl-[acp] methyl ester. Glutaryl-[acp] methyl ester + Malonyl-[acyl-carrier protein] <=> 3-Ketopimeloyl-[acp] methyl ester + CO2 + Acyl-carrier protein (R10119, EC 2.3.1.179). Catalysed by 3-oxoacyl-[acyl-carrier-protein] synthase II: kasB, fabF_3, fabF_5.
(7) 3-Ketopimeloyl-[acp] methyl ester => 3-Hydroxypimeloyl-[acp] methyl ester. 3-Ketopimeloyl-[acp] methyl ester + NADPH + H+ <=> 3-Hydroxypimeloyl-[acp] methyl ester + NADP+ (R10120, EC 1.1.1.100). Catalysed by 3-oxoacyl-[acyl-carrier protein] reductase: fabG_3, fabG_7, fabG_8, fabG_10, fabG_11, bdcA, fabG_12.
(8) 3-Hydroxypimeloyl-[acp] methyl ester => Enoylpimeloyl-[acp] methyl ester. 3-Hydroxypimeloyl-[acp] methyl ester <=> Enoylpimeloyl-[acp] methyl ester + H2O (R10121, EC 4.2.1.59). Catalysed by 3-hydroxyacyl-[acyl-carrier-protein] dehydratase: fabZ_1, fabZ_2, fabZ_3.
(9) Enoylpimeloyl-[acp] methyl ester => Pimeloyl-[acyl-carrier protein] methyl ester. Reaction R10122. No gene is listed for this step.
(10) Pimeloyl-[acyl-carrier protein] methyl ester => Pimeloyl-[acyl-carrier protein]. Reaction R09725. No gene is listed for this step.

Further reactions:
  8-Amino-7-(carboxyamino)nonanoate => Dethiobiotin. 8-Amino-7-(carboxyamino)nonanoate + ATP <=> Dethiobiotin + ADP + Orthophosphate (R12934, EC 6.3.3.3). Catalysed by dethiobiotin synthetase: bioD.
  Biotin => Biotinyl-5'-AMP. ATP + Biotin <=> Diphosphate + Biotinyl-5'-AMP (R01074, EC 6.3.4.15). Catalysed by BirA family transcriptional regulator, biotin operon repressor / biotin---[acetyl-CoA-carboxylase] ligase: birA (Actkin_05648).
  Biotinyl-5'-AMP => Holo-[carboxylase]. Biotinyl-5'-AMP + Apo-[carboxylase] <=> AMP + Holo-[carboxylase] (R05145, EC 6.3.4.15). Catalysed by BirA family transcriptional regulator, biotin operon repressor / biotin---[acetyl-CoA-carboxylase] ligase: birA.

Modules complete in this genome:
  Biotin biosynthesis, pimeloyl-ACP/CoA => biotin (M00123)
